Ubiquinone and other terpenoid-quinone biosynthesis - Rhizobium jaguaris
KEGG pathway rjg00130
Organism: Rhizobium jaguaris (Prokaryotes > Bacteria > Alphaproteobacteria > Rhizobium)
Derived from the reference map by orthology, which does not show that the pathway is active here.
Class: Metabolism > Metabolism of cofactors and vitamins

[Ubiquinone biosynthesis, O2-independent, prokaryotes, chorismate (+ polyprenyl-PP) => ubiquinol (module M00989, partly present)]
Step 1: Chorismate <=> 4-Hydroxybenzoate. Reaction R01302. No gene is listed for this step.
Step 2: 4-Hydroxybenzoate + all-trans-Polyprenyl diphosphate => 4-Hydroxy-3-polyprenylbenzoate. all-trans-Polyprenyl diphosphate + 4-Hydroxybenzoate <=> 4-Hydroxy-3-polyprenylbenzoate + Diphosphate (R05000, EC 2.5.1.39). Catalysed by 4-hydroxybenzoate polyprenyltransferase: CCGE525_05275, CCGE525_30205.
Step 3: 4-Hydroxy-3-polyprenylbenzoate => 2-Polyprenylphenol. 2-Polyprenylphenol + CO2 <=> 4-Hydroxy-3-polyprenylbenzoate (R04985, EC 4.1.1.98). Catalysed by 4-hydroxy-3-polyprenylbenzoate decarboxylase: CCGE525_33770; flavin prenyltransferase: CCGE525_27415, CCGE525_33235.
Step 4: 2-Polyprenylphenol => 2-Polyprenyl-6-hydroxyphenol. 2-Polyprenylphenol + Prephenate + Acceptor <=> 2-Polyprenyl-6-hydroxyphenol + Phenylpyruvate + CO2 + Reduced acceptor (R13439, EC 1.97.1.15). Catalysed by 2-(all-trans-polyprenyl)phenol 6-hydroxylase (prephenate) UbiU: CCGE525_33780; 2-(all-trans-polyprenyl)phenol 6-hydroxylase (prephenate) UbiV: CCGE525_33785.
Step 5: 2-Polyprenyl-6-hydroxyphenol => 2-Polyprenyl-6-methoxyphenol. 2-Polyprenyl-6-hydroxyphenol + S-Adenosyl-L-methionine <=> 2-Polyprenyl-6-methoxyphenol + S-Adenosyl-L-homocysteine (R08769, EC 2.1.1.222). Catalysed by 2-polyprenyl-6-hydroxyphenyl methylase / 3-demethylubiquinone-9 3-methyltransferase: ubiG (CCGE525_19075).
Step 6: 2-Polyprenyl-6-methoxyphenol => 2-Methoxy-6-all-trans-polyprenyl-1,4-benzoquinol. 2-Polyprenyl-6-methoxyphenol + Prephenate + Acceptor <=> 2-Methoxy-6-all-trans-polyprenyl-1,4-benzoquinol + Phenylpyruvate + CO2 + Reduced acceptor (R13440, EC 1.97.1.15). Catalysed by 2-(all-trans-polyprenyl)phenol 6-hydroxylase (prephenate) UbiU: CCGE525_33780; 2-(all-trans-polyprenyl)phenol 6-hydroxylase (prephenate) UbiV: CCGE525_33785.
Step 7: 2-Methoxy-6-all-trans-polyprenyl-1,4-benzoquinol => 5-Methoxy-2-methyl-3-(all-trans-polyprenyl)benzene-1,4-diol. S-Adenosyl-L-methionine + 2-Methoxy-6-all-trans-polyprenyl-1,4-benzoquinol <=> S-Adenosyl-L-homocysteine + 5-Methoxy-2-methyl-3-(all-trans-polyprenyl)benzene-1,4-diol (R09737, EC 2.1.1.201). Catalysed by demethylmenaquinone methyltransferase / 2-methoxy-6-polyprenyl-1,4-benzoquinol methylase: ubiE (CCGE525_02825).
Step 8: 5-Methoxy-2-methyl-3-(all-trans-polyprenyl)benzene-1,4-diol => 3-Demethylubiquinol. 5-Methoxy-2-methyl-3-(all-trans-polyprenyl)benzene-1,4-diol + Prephenate + Acceptor <=> 3-Demethylubiquinol + Phenylpyruvate + CO2 + Reduced acceptor (R13441, EC 1.97.1.15). Catalysed by 2-(all-trans-polyprenyl)phenol 6-hydroxylase (prephenate) UbiU: CCGE525_33780; 2-(all-trans-polyprenyl)phenol 6-hydroxylase (prephenate) UbiV: CCGE525_33785.
Step 9: 3-Demethylubiquinol => Ubiquinol. S-Adenosyl-L-methionine + 3-Demethylubiquinol <=> S-Adenosyl-L-homocysteine + Ubiquinol (R12657, EC 2.1.1.64). Catalysed by 2-polyprenyl-6-hydroxyphenyl methylase / 3-demethylubiquinone-9 3-methyltransferase: ubiG.

[Further reactions]
Demethylmenaquinol => Menaquinol. Demethylmenaquinol + S-Adenosyl-L-methionine <=> Menaquinol + S-Adenosyl-L-homocysteine (R09736, EC 2.1.1.163). Catalysed by demethylmenaquinone methyltransferase / 2-methoxy-6-polyprenyl-1,4-benzoquinol methylase: ubiE.
2-Polyprenyl-6-methoxyphenol => 2-Methoxy-6-all-trans-polyprenyl-1,4-benzoquinol. 2-Polyprenyl-6-methoxyphenol + Oxygen <=> 2-Methoxy-6-all-trans-polyprenyl-1,4-benzoquinol + H2O (R12658, EC 1.14.13.-). Catalysed by 2-octaprenyl-6-methoxyphenol hydroxylase: CCGE525_10060, CCGE525_20275.
Phylloquinone => Phylloquinol. Phylloquinone + NADH + H+ <=> Phylloquinol + NAD+ (R03816, EC 1.6.5.2). Catalysed by NAD(P)H dehydrogenase (quinone): CCGE525_05395; NAD(P)H dehydrogenase (quinone): wrbA (CCGE525_09085), CCGE525_10470, CCGE525_33435; NAD(P)H dehydrogenase (quinone): CCGE525_12435.
Menaquinone => Menaquinol. Menaquinone + H+ + NADH <=> Menaquinol + NAD+ (R02964, EC 1.6.5.2). Catalysed by NAD(P)H dehydrogenase (quinone): CCGE525_05395; NAD(P)H dehydrogenase (quinone): wrbA, CCGE525_10470, CCGE525_33435; NAD(P)H dehydrogenase (quinone): CCGE525_12435.
3-(4-Hydroxyphenyl)pyruvate => Homogentisate. 3-(4-Hydroxyphenyl)pyruvate + Oxygen <=> Homogentisate + CO2 (R02521, EC 1.13.11.27). Catalysed by 4-hydroxyphenylpyruvate dioxygenase: hppD (CCGE525_24060).
4-Hydroxybenzoyl-CoA => 4-Hydroxybenzoate. 4-Hydroxybenzoyl-CoA + H2O <=> 4-Hydroxybenzoate + CoA (R01301, EC 3.1.2.23). Catalysed by 4-hydroxybenzoyl-CoA thioesterase: CCGE525_16505.
2-Polyprenyl-6-methoxyphenol + Oxygen <=> 2-Polyprenyl-6-methoxy-1,4-benzoquinone + H2O (R08773, EC 1.14.13.-). Catalysed by 2-octaprenyl-6-methoxyphenol hydroxylase: CCGE525_10060, CCGE525_20275.
2-Polyprenyl-6-methoxy-1,4-benzoquinone + S-Adenosyl-L-methionine <=> 2-Polyprenyl-3-methyl-6-methoxy-1,4-benzoquinone + S-Adenosyl-L-homocysteine (R08774). Catalysed by demethylmenaquinone methyltransferase / 2-methoxy-6-polyprenyl-1,4-benzoquinol methylase: ubiE.

[Other genes on the map]
CCGE525_33775: SCP2 domain-containing protein [K24843]
